A KEGG organism pathway
Organism: Sinocyclocheilus grahami (golden-line barbel) (Eukaryotes > Animals > Fishes > Cypriniformes)
Genes are placed on KEGG's reference pathway by orthology. The organism may not use every step.

Reaction sequence 1
1. Acetyl-[acyl-carrier protein] + Malonyl-[acyl-carrier protein] => Acetoacetyl-[acp]. Acetyl-[acyl-carrier protein] + Malonyl-[acyl-carrier protein] <=> Acetoacetyl-[acp] + CO2 + Acyl-carrier protein (R04355, EC 2.3.1.179, 2.3.1.85). Catalysed by fatty acid synthase, animal type: 107565779, fasn (107581585); 3-oxoacyl-[acyl-carrier-protein] synthase II: 107557465, 107566624.
2. Acetoacetyl-[acp] <=> (3R)-3-Hydroxybutanoyl-[acyl-carrier protein]. (3R)-3-Hydroxybutanoyl-[acyl-carrier protein] + NADP+ <=> Acetoacetyl-[acp] + NADPH + H+ (R04533, EC 2.3.1.85, 1.1.1.-). Catalysed by fatty acid synthase, animal type: 107565779, fasn; carbonyl reductase 4 / 3-oxoacyl-[acyl-carrier protein] reductase beta subunit: 107597475, 107601946.
3. (3R)-3-Hydroxybutanoyl-[acyl-carrier protein] <=> But-2-enoyl-[acyl-carrier protein]. (3R)-3-Hydroxybutanoyl-[acyl-carrier protein] <=> But-2-enoyl-[acyl-carrier protein] + H2O (R04428, EC 2.3.1.85, 4.2.1.-). Catalysed by fatty acid synthase, animal type: 107565779, fasn; 3-hydroxyacyl-thioester dehydratase, animal type: 107586974.
4. But-2-enoyl-[acyl-carrier protein] <=> Butyryl-[acp]. Butyryl-[acp] + NADP+ <=> But-2-enoyl-[acyl-carrier protein] + NADPH + H+ (R04430, EC 2.3.1.85, 1.3.1.-). Catalysed by fatty acid synthase, animal type: 107565779, fasn; mitochondrial enoyl-[acyl-carrier protein] reductase / trans-2-enoyl-CoA reductase: 107560497, mecr (107598945).
5. Butyryl-[acp] + Malonyl-[acyl-carrier protein] => 3-Oxohexanoyl-[acp]. Butyryl-[acp] + Malonyl-[acyl-carrier protein] <=> 3-Oxohexanoyl-[acp] + CO2 + Acyl-carrier protein (R04952, EC 2.3.1.179, 2.3.1.85). Catalysed by fatty acid synthase, animal type: 107565779, fasn; 3-oxoacyl-[acyl-carrier-protein] synthase II: 107557465, 107566624.
6. 3-Oxohexanoyl-[acp] <=> (3R)-3-Hydroxyhexanoyl-[acyl-carrier protein]. (3R)-3-Hydroxyhexanoyl-[acyl-carrier protein] + NADP+ <=> 3-Oxohexanoyl-[acp] + NADPH + H+ (R04953, EC 2.3.1.85, 1.1.1.-). Catalysed by fatty acid synthase, animal type: 107565779, fasn; carbonyl reductase 4 / 3-oxoacyl-[acyl-carrier protein] reductase beta subunit: 107597475, 107601946.
7. (3R)-3-Hydroxyhexanoyl-[acyl-carrier protein] <=> trans-Hex-2-enoyl-[acp]. (3R)-3-Hydroxyhexanoyl-[acyl-carrier protein] <=> trans-Hex-2-enoyl-[acp] + H2O (R04954, EC 2.3.1.85, 4.2.1.-). Catalysed by fatty acid synthase, animal type: 107565779, fasn; 3-hydroxyacyl-thioester dehydratase, animal type: 107586974.
8. trans-Hex-2-enoyl-[acp] <=> Hexanoyl-[acp]. Hexanoyl-[acp] + NADP+ <=> trans-Hex-2-enoyl-[acp] + NADPH + H+ (R04956, EC 2.3.1.85, 1.3.1.-). Catalysed by fatty acid synthase, animal type: 107565779, fasn; mitochondrial enoyl-[acyl-carrier protein] reductase / trans-2-enoyl-CoA reductase: 107560497, mecr.
9. Hexanoyl-[acp] + Malonyl-[acyl-carrier protein] => 3-Oxooctanoyl-[acp]. Hexanoyl-[acp] + Malonyl-[acyl-carrier protein] <=> 3-Oxooctanoyl-[acp] + CO2 + Acyl-carrier protein (R04957, EC 2.3.1.179, 2.3.1.85). Catalysed by fatty acid synthase, animal type: 107565779, fasn; 3-oxoacyl-[acyl-carrier-protein] synthase II: 107557465, 107566624.
10. 3-Oxooctanoyl-[acp] <=> (3R)-3-Hydroxyoctanoyl-[acyl-carrier protein]. (3R)-3-Hydroxyoctanoyl-[acyl-carrier protein] + NADP+ <=> 3-Oxooctanoyl-[acp] + NADPH + H+ (R04536, EC 2.3.1.85, 1.1.1.-). Catalysed by fatty acid synthase, animal type: 107565779, fasn; carbonyl reductase 4 / 3-oxoacyl-[acyl-carrier protein] reductase beta subunit: 107597475, 107601946.
11. (3R)-3-Hydroxyoctanoyl-[acyl-carrier protein] <=> trans-Oct-2-enoyl-[acp]. (3R)-3-Hydroxyoctanoyl-[acyl-carrier protein] <=> trans-Oct-2-enoyl-[acp] + H2O (R04537, EC 2.3.1.85, 4.2.1.-). Catalysed by fatty acid synthase, animal type: 107565779, fasn; 3-hydroxyacyl-thioester dehydratase, animal type: 107586974.
12. trans-Oct-2-enoyl-[acp] <=> Octanoyl-[acp]. Octanoyl-[acp] + NADP+ <=> trans-Oct-2-enoyl-[acp] + NADPH + H+ (R04959, EC 2.3.1.85, 1.3.1.-). Catalysed by fatty acid synthase, animal type: 107565779, fasn; mitochondrial enoyl-[acyl-carrier protein] reductase / trans-2-enoyl-CoA reductase: 107560497, mecr.
13. Octanoyl-[acp] + Malonyl-[acyl-carrier protein] => 3-Oxodecanoyl-[acp]. Octanoyl-[acp] + Malonyl-[acyl-carrier protein] <=> 3-Oxodecanoyl-[acp] + CO2 + Acyl-carrier protein (R04960, EC 2.3.1.179, 2.3.1.85). Catalysed by fatty acid synthase, animal type: 107565779, fasn; 3-oxoacyl-[acyl-carrier-protein] synthase II: 107557465, 107566624.
14. 3-Oxodecanoyl-[acp] <=> (3R)-3-Hydroxydecanoyl-[acyl-carrier protein]. (3R)-3-Hydroxydecanoyl-[acyl-carrier protein] + NADP+ <=> 3-Oxodecanoyl-[acp] + NADPH (R04534, EC 2.3.1.85, 1.1.1.-). Catalysed by fatty acid synthase, animal type: 107565779, fasn; carbonyl reductase 4 / 3-oxoacyl-[acyl-carrier protein] reductase beta subunit: 107597475, 107601946.
15. (3R)-3-Hydroxydecanoyl-[acyl-carrier protein] <=> trans-Dec-2-enoyl-[acp]. (3R)-3-Hydroxydecanoyl-[acyl-carrier protein] <=> trans-Dec-2-enoyl-[acp] + H2O (R04535, EC 2.3.1.85, 4.2.1.-). Catalysed by fatty acid synthase, animal type: 107565779, fasn; 3-hydroxyacyl-thioester dehydratase, animal type: 107586974.
16. trans-Dec-2-enoyl-[acp] <=> Decanoyl-[acp]. Decanoyl-[acp] + NADP+ <=> trans-Dec-2-enoyl-[acp] + NADPH + H+ (R04962, EC 2.3.1.85, 1.3.1.-). Catalysed by fatty acid synthase, animal type: 107565779, fasn; mitochondrial enoyl-[acyl-carrier protein] reductase / trans-2-enoyl-CoA reductase: 107560497, mecr.
17. Decanoyl-[acp] + Malonyl-[acyl-carrier protein] => 3-Oxododecanoyl-[acp]. Decanoyl-[acp] + Malonyl-[acyl-carrier protein] <=> 3-Oxododecanoyl-[acp] + CO2 + Acyl-carrier protein (R04963, EC 2.3.1.179, 2.3.1.85). Catalysed by fatty acid synthase, animal type: 107565779, fasn; 3-oxoacyl-[acyl-carrier-protein] synthase II: 107557465, 107566624.
18. 3-Oxododecanoyl-[acp] <=> (3R)-3-Hydroxydodecanoyl-[acyl-carrier protein]. (3R)-3-Hydroxydodecanoyl-[acyl-carrier protein] + NADP+ <=> 3-Oxododecanoyl-[acp] + NADPH + H+ (R04964, EC 2.3.1.85, 1.1.1.-). Catalysed by fatty acid synthase, animal type: 107565779, fasn; carbonyl reductase 4 / 3-oxoacyl-[acyl-carrier protein] reductase beta subunit: 107597475, 107601946.
19. (3R)-3-Hydroxydodecanoyl-[acyl-carrier protein] <=> trans-Dodec-2-enoyl-[acp]. (3R)-3-Hydroxydodecanoyl-[acyl-carrier protein] <=> trans-Dodec-2-enoyl-[acp] + H2O (R04965, EC 2.3.1.85, 4.2.1.-). Catalysed by fatty acid synthase, animal type: 107565779, fasn; 3-hydroxyacyl-thioester dehydratase, animal type: 107586974.
20. trans-Dodec-2-enoyl-[acp] <=> Dodecanoyl-[acyl-carrier protein]. Dodecanoyl-[acyl-carrier protein] + NADP+ <=> trans-Dodec-2-enoyl-[acp] + NADPH + H+ (R04725, EC 2.3.1.85, 1.3.1.-). Catalysed by fatty acid synthase, animal type: 107565779, fasn; mitochondrial enoyl-[acyl-carrier protein] reductase / trans-2-enoyl-CoA reductase: 107560497, mecr.
21. Dodecanoyl-[acyl-carrier protein] + Malonyl-[acyl-carrier protein] => 3-Oxotetradecanoyl-[acp]. Dodecanoyl-[acyl-carrier protein] + Malonyl-[acyl-carrier protein] <=> 3-Oxotetradecanoyl-[acp] + CO2 + Acyl-carrier protein (R04726, EC 2.3.1.179, 2.3.1.85). Catalysed by fatty acid synthase, animal type: 107565779, fasn; 3-oxoacyl-[acyl-carrier-protein] synthase II: 107557465, 107566624.
22. 3-Oxotetradecanoyl-[acp] <=> (3R)-3-Hydroxytetradecanoyl-[acyl-carrier protein]. (3R)-3-Hydroxytetradecanoyl-[acyl-carrier protein] + NADP+ <=> 3-Oxotetradecanoyl-[acp] + NADPH + H+ (R04566, EC 2.3.1.85, 1.1.1.-). Catalysed by fatty acid synthase, animal type: 107565779, fasn; carbonyl reductase 4 / 3-oxoacyl-[acyl-carrier protein] reductase beta subunit: 107597475, 107601946.
23. (3R)-3-Hydroxytetradecanoyl-[acyl-carrier protein] <=> trans-Tetradec-2-enoyl-[acp]. (3R)-3-Hydroxytetradecanoyl-[acyl-carrier protein] <=> trans-Tetradec-2-enoyl-[acp] + H2O (R04568, EC 2.3.1.85, 4.2.1.-). Catalysed by fatty acid synthase, animal type: 107565779, fasn; 3-hydroxyacyl-thioester dehydratase, animal type: 107586974.
24. trans-Tetradec-2-enoyl-[acp] <=> Tetradecanoyl-[acp]. Tetradecanoyl-[acp] + NADP+ <=> trans-Tetradec-2-enoyl-[acp] + NADPH + H+ (R04967, EC 2.3.1.85, 1.3.1.-). Catalysed by fatty acid synthase, animal type: 107565779, fasn; mitochondrial enoyl-[acyl-carrier protein] reductase / trans-2-enoyl-CoA reductase: 107560497, mecr.
25. Tetradecanoyl-[acp] + Malonyl-[acyl-carrier protein] => 3-Oxohexadecanoyl-[acp]. Tetradecanoyl-[acp] + Malonyl-[acyl-carrier protein] <=> 3-Oxohexadecanoyl-[acp] + CO2 + Acyl-carrier protein (R04968, EC 2.3.1.179, 2.3.1.85). Catalysed by fatty acid synthase, animal type: 107565779, fasn; 3-oxoacyl-[acyl-carrier-protein] synthase II: 107557465, 107566624.
26. 3-Oxohexadecanoyl-[acp] <=> (3R)-3-Hydroxypalmitoyl-[acyl-carrier protein]. (3R)-3-Hydroxypalmitoyl-[acyl-carrier protein] + NADP+ <=> 3-Oxohexadecanoyl-[acp] + NADPH + H+ (R04543, EC 2.3.1.85, 1.1.1.-). Catalysed by fatty acid synthase, animal type: 107565779, fasn; carbonyl reductase 4 / 3-oxoacyl-[acyl-carrier protein] reductase beta subunit: 107597475, 107601946.
27. (3R)-3-Hydroxypalmitoyl-[acyl-carrier protein] <=> trans-Hexadec-2-enoyl-[acp]. (3R)-3-Hydroxypalmitoyl-[acyl-carrier protein] <=> trans-Hexadec-2-enoyl-[acp] + H2O (R04544, EC 2.3.1.85, 4.2.1.-). Catalysed by fatty acid synthase, animal type: 107565779, fasn; 3-hydroxyacyl-thioester dehydratase, animal type: 107586974.
28. trans-Hexadec-2-enoyl-[acp] <=> Hexadecanoyl-[acp]. Hexadecanoyl-[acp] + NADP+ <=> trans-Hexadec-2-enoyl-[acp] + NADPH + H+ (R04970, EC 2.3.1.85, 1.3.1.-). Catalysed by fatty acid synthase, animal type: 107565779, fasn; mitochondrial enoyl-[acyl-carrier protein] reductase / trans-2-enoyl-CoA reductase: 107560497, mecr.

Reaction sequence 2
1. Acetyl-CoA <=> Malonyl-CoA. ATP + Acetyl-CoA + HCO3- <=> ADP + Orthophosphate + Malonyl-CoA (R00742, EC 6.4.1.2). Catalysed by acetyl-CoA carboxylase / biotin carboxylase 2: acacb (107597297); acetyl-CoA carboxylase / biotin carboxylase 1: 107600590.
2. Malonyl-CoA => Malonyl-[acyl-carrier protein]. Malonyl-CoA + Acyl-carrier protein <=> CoA + Malonyl-[acyl-carrier protein] (R01626, EC 2.3.1.39, 2.3.1.85). Catalysed by [acyl-carrier-protein] S-malonyltransferase: mcat (107553884), 107591294; fatty acid synthase, animal type: 107565779, fasn.
3. From the substrate of step 1: Acetyl-CoA => Acetyl-[acyl-carrier protein]. Acetyl-CoA + Acyl-carrier protein <=> CoA + Acetyl-[acyl-carrier protein] (R01624, EC 2.3.1.85). Catalysed by fatty acid synthase, animal type: 107565779, fasn.
4. Acetyl-[acyl-carrier protein] + Malonyl-[acyl-carrier protein] => Acetoacetyl-[acp]. Reaction R04355 (107565779, fasn, 107557465, 107566624), as in step 1 of reaction sequence 1.

Further reactions
Hexadecanoic acid => Palmitoyl-CoA. ATP + Hexadecanoic acid + CoA <=> AMP + Palmitoyl-CoA + Diphosphate (R01280, EC 6.2.1.3). Catalysed by long-chain-fatty-acid---CoA ligase: acsl1b (107552354), 107552494, 107553163, acsl1 (107558189), 107561285, 107562630, 107562746, 107566323, acsl3b (107567703), acsl6 (107570435), 107571490, 107581566, 107585759, 107592357, acsl4b (107597230), 107600170, 107603247; long-chain-fatty-acid---CoA ligase: acsbg2 (107548891), 107567144, 107585914, 107585915, 107587493, acsbg1 (107598841).
Acyl-[acyl-carrier protein] + Malonyl-[acyl-carrier protein] => 3-Oxoacyl-[acyl-carrier protein]. Acyl-[acyl-carrier protein] + Malonyl-[acyl-carrier protein] <=> 3-Oxoacyl-[acyl-carrier protein] + CO2 + Acyl-carrier protein (R02768, EC 2.3.1.179). Catalysed by 3-oxoacyl-[acyl-carrier-protein] synthase II: 107557465, 107566624.
3-Oxoacyl-[acyl-carrier protein] <=> (3R)-3-Hydroxyacyl-[acyl-carrier protein]. (3R)-3-Hydroxyacyl-[acyl-carrier protein] + NADP+ <=> 3-Oxoacyl-[acyl-carrier protein] + NADPH + H+ (R02767, EC 1.1.1.-). Catalysed by carbonyl reductase 4 / 3-oxoacyl-[acyl-carrier protein] reductase beta subunit: 107597475, 107601946.
(3R)-3-Hydroxyacyl-[acyl-carrier protein] <=> trans-2,3-Dehydroacyl-[acyl-carrier protein]. (3R)-3-Hydroxyacyl-[acyl-carrier protein] <=> trans-2,3-Dehydroacyl-[acyl-carrier protein] + H2O (R10208, EC 4.2.1.-). Catalysed by 3-hydroxyacyl-thioester dehydratase, animal type: 107586974.
trans-2,3-Dehydroacyl-[acyl-carrier protein] <=> Acyl-[acyl-carrier protein]. Acyl-[acyl-carrier protein] + NADP+ <=> trans-2,3-Dehydroacyl-[acyl-carrier protein] + NADPH + H+ (R01404, EC 1.3.1.-). Catalysed by fatty acid synthase, animal type: 107565779, fasn; mitochondrial enoyl-[acyl-carrier protein] reductase / trans-2-enoyl-CoA reductase: 107560497, mecr.
Hexadecanoyl-[acp] + Malonyl-[acyl-carrier protein] => 3-Oxostearoyl-[acp]. Hexadecanoyl-[acp] + Malonyl-[acyl-carrier protein] <=> 3-Oxostearoyl-[acp] + Acyl-carrier protein + CO2 (R07762, EC 2.3.1.179). Catalysed by 3-oxoacyl-[acyl-carrier-protein] synthase II: 107557465, 107566624.
Octanoyl-[acp] => Octanoic acid. Octanoyl-[acp] + H2O <=> Acyl-carrier protein + Octanoic acid (R08157, EC 3.1.2.21). Catalysed by medium-chain acyl-[acyl-carrier-protein] hydrolase: olah (107589366), 107599545.
Decanoyl-[acp] => Decanoic acid. Decanoyl-[acp] + H2O <=> Acyl-carrier protein + Decanoic acid (R08158, EC 3.1.2.21). Catalysed by medium-chain acyl-[acyl-carrier-protein] hydrolase: olah, 107599545.
Dodecanoyl-[acyl-carrier protein] => Dodecanoic acid. Dodecanoyl-[acyl-carrier protein] + H2O <=> Acyl-carrier protein + Dodecanoic acid (R04014, EC 3.1.2.21). Catalysed by medium-chain acyl-[acyl-carrier-protein] hydrolase: olah, 107599545.
Tetradecanoyl-[acp] => Tetradecanoic acid. Tetradecanoyl-[acp] + H2O <=> Acyl-carrier protein + Tetradecanoic acid (R08159, EC 3.1.2.14). Catalysed by fatty acid synthase, animal type: 107565779, fasn.
Hexadecanoyl-[acp] => Hexadecanoic acid. Hexadecanoyl-[acp] + H2O <=> Acyl-carrier protein + Hexadecanoic acid (R01706, EC 2.3.1.85). Catalysed by fatty acid synthase, animal type: 107565779, fasn.
Malonyl-CoA + Acetyl-CoA => Long-chain fatty acid. Acetyl-CoA + n Malonyl-CoA + 2n NADPH + 2n H+ <=> Long-chain fatty acid + n CO2 + 2n NADP+ + (n+1) CoA + n H2O (R05188, EC 2.3.1.85). Catalysed by fatty acid synthase, animal type: 107565779, fasn.
Long-chain fatty acid => Long-chain acyl-CoA. ATP + Long-chain fatty acid + CoA <=> AMP + Diphosphate + Long-chain acyl-CoA (R00390, EC 6.2.1.3). Catalysed by long-chain-fatty-acid---CoA ligase: acsl1b, 107552494, 107553163, acsl1, 107561285, 107562630, 107562746, 107566323, acsl3b, acsl6, 107571490, 107581566, 107585759, 107592357, acsl4b, 107600170, 107603247; long-chain-fatty-acid---CoA ligase: acsbg2, 107567144, 107585914, 107585915, 107587493, acsbg1.
Malonate => Malonyl-CoA. ATP + Malonate + CoA <=> AMP + Diphosphate + Malonyl-CoA (R12300, EC 6.2.1.76, 6.2.1.-). Catalysed by malonyl-CoA/methylmalonyl-CoA synthetase: 107561460.
Long-chain acyl-[acyl-carrier protein] => Long-chain fatty acid. Long-chain acyl-[acyl-carrier protein] + H2O <=> Acyl-carrier protein + Long-chain fatty acid (R12329, EC 3.1.2.21). Catalysed by medium-chain acyl-[acyl-carrier-protein] hydrolase: olah, 107599545.

Other genes on the map
hsd17b8 (107575377): estradiol 17-beta-dehydrogenase 8 [K13370; EC 1.1.1.62, 1.1.1.239]

Compounds on the reference map, across all species
Acetyl-CoA; Malonyl-CoA; Palmitoyl-CoA; Acyl-[acyl-carrier protein]; Acyl-carrier protein; Hexadecanoic acid; Malonate; Long-chain fatty acid; 3-Oxoacyl-[acyl-carrier protein]; trans-2,3-Dehydroacyl-[acyl-carrier protein]; (9Z)-Octadecenoic acid; Oleoyl-[acyl-carrier protein]; Malonyl-[acyl-carrier protein]; (3R)-3-Hydroxyacyl-[acyl-carrier protein]; Octadecanoic acid; Decanoic acid; Dodecanoic acid; Long-chain acyl-CoA; Acetyl-[acyl-carrier protein]; Octadecanoyl-[acyl-carrier protein]; cis-Dec-3-enoyl-[acp]; But-2-enoyl-[acyl-carrier protein]; (3R)-3-Hydroxybutanoyl-[acyl-carrier protein]; (3R)-3-Hydroxydecanoyl-[acyl-carrier protein]; (3R)-3-Hydroxyoctanoyl-[acyl-carrier protein]; (3R)-3-Hydroxypalmitoyl-[acyl-carrier protein]; (3R)-3-Hydroxytetradecanoyl-[acyl-carrier protein]; Dodecanoyl-[acyl-carrier protein]; Acetoacetyl-[acp]; Butyryl-[acp]; 3-Oxohexanoyl-[acp]; (3R)-3-Hydroxyhexanoyl-[acyl-carrier protein]; trans-Hex-2-enoyl-[acp]; Hexanoyl-[acp]; 3-Oxooctanoyl-[acp]; trans-Oct-2-enoyl-[acp]; Octanoyl-[acp]; 3-Oxodecanoyl-[acp]; trans-Dec-2-enoyl-[acp]; Decanoyl-[acp]; 3-Oxododecanoyl-[acp]; (3R)-3-Hydroxydodecanoyl-[acyl-carrier protein]; trans-Dodec-2-enoyl-[acp]; 3-Oxotetradecanoyl-[acp]; trans-Tetradec-2-enoyl-[acp]; Tetradecanoyl-[acp]; 3-Oxohexadecanoyl-[acp]; trans-Hexadec-2-enoyl-[acp]; Hexadecanoyl-[acp]; Octanoic acid; Tetradecanoic acid; (9Z)-Hexadecenoic acid; 3-Oxostearoyl-[acp]; (3R)-3-Hydroxyoctadecanoyl-[acyl-carrier protein]; (2E)-Octadecenoyl-[acp]; Hexadecenoyl-[acyl-carrier protein]; Long-chain acyl-[acyl-carrier protein]; n-7 Unsaturated acyl-[acyl-carrier protein]

Name of this pathway: Fatty acid biosynthesis - Sinocyclocheilus grahami (golden-line barbel)
KEGG pathway sgh00061
Class: Metabolism > Lipid metabolism

Modules complete in this genome
beta-Oxidation, acyl-CoA synthesis (M00086)
Fatty acid biosynthesis, initiation (M00082)
Fatty acid biosynthesis, elongation (M00083)
Fatty acid biosynthesis in mitochondria, animals (M00873)

Related pathways
Citrate cycle (TCA cycle); Fatty acid elongation; Fatty acid degradation; beta-Alanine metabolism; Glycerolipid metabolism; Glycerophospholipid metabolism; Pyruvate metabolism; Lipoic acid metabolism
